Pentose phosphate pathway in Sphingobium quisquiliarum P25

Class: Carbohydrate degradation. Proteins placed by automatic annotation (unreviewed entries).

Sub-pathway: D-glyceraldehyde 3-phosphate and beta-D-fructose 6-phosphate from D-ribose 5-phosphate and D-xylulose 5-phosphate (non-oxidative stage)
Step 2 of 3: transaldolase (EC 2.2.1.2). Genes: tal (L288_06545, T0GYP9)
  D-sedoheptulose 7-phosphate + D-glyceraldehyde 3-phosphate = D-erythrose 4-phosphate + beta-D-fructose 6-phosphate [RHEA:17053]

Sub-pathway: D-ribulose 5-phosphate from D-glucose 6-phosphate (oxidative stage)
Step 1 of 3: glucose-6-phosphate dehydrogenase (NADP(+)) (EC 1.1.1.49); glucose-6-phosphate dehydrogenase [NAD(P)(+)] (EC 1.1.1.363). Genes: zwf (L288_08255, T0H5J2)
  D-glucose 6-phosphate + NADP(+) = 6-phospho-D-glucono-1,5-lactone + NADPH + H(+) [RHEA:15841]
Step 2 of 3: 6-phosphogluconolactonase (EC 3.1.1.31). Genes: pgl (L288_08275, T0GWL4)
  6-phospho-D-glucono-1,5-lactone + H2O = 6-phospho-D-gluconate + H(+) [RHEA:12556]
